AGORA2 Pediococcus acidilactici ERR2221334: Terpenoid backbone biosynthesis
Organism: Pediococcus acidilactici ERR2221334
5 reactions and 2 genes.
Reactions are grouped by the subsystem they have in other AGORA2 strains.

1. Hexaprenyl-pyrophosphate-synthase, EC 2.5.1.83
   Farnesyl diphosphate + 3 Isopentenyl diphosphate -> all-trans-Hexaprenyl diphosphate + 3 Diphosphate  (cytoplasm)
   MetaNetX MNXR57406

2. trans-hexaprenyltranstransferase, EC 2.5.1.30
   all-trans-Hexaprenyl diphosphate + Isopentenyl diphosphate -> all-trans-Heptaprenyl diphosphate + Diphosphate  (cytoplasm)
   MetaNetX MNXR69238

3. all-trans-Heptaprenyltransferase, EC 2.5.1.90
   all-trans-Heptaprenyl diphosphate + Isopentenyl diphosphate -> all-trans-Octaprenyl diphosphate + Diphosphate  (cytoplasm)
   MetaNetX MNXR74518

4. 2-C-methyl-D-erythritol 4-phosphate cytidylyltransferase, EC 2.7.7.60
   2-C-methyl-D-erythritol 4-phosphate + CTP + H+ -> 4-(cytidine 5-diphospho)-2-C-methyl-D-erythritol + Diphosphate  (cytoplasm)
   Genes: ERR2221334.contigs.RAST.CDS.116
   MetaNetX MNXR69431

5. 4-(cytidine 5-diphospho)-2-C-methyl-D-erythritol kinase, EC 2.7.1.148
   4-(cytidine 5-diphospho)-2-C-methyl-D-erythritol + ATP -> 2-phospho-4-(cytidine 5-diphospho)-2-C-methyl-D-erythritol + ADP + H+  (cytoplasm)
   Genes: ERR2221334.contigs.RAST.CDS.577
   MetaNetX MNXR1102

Genes: ERR2221334.contigs.RAST.CDS.577, ERR2221334.contigs.RAST.CDS.116